Glycogen biosynthesis in Pavo cristatus

Class: Glycan biosynthesis. Proteins placed by automatic annotation (unreviewed entries).

Member: glycogen(starch) synthase (EC 2.4.1.11). Genes: ENSPSTG00000008590.1 (A0A8C9FE04)
  [(1->4)-alpha-D-glucosyl](n) + UDP-alpha-D-glucose = [(1->4)-alpha-D-glucosyl](n+1) + UDP + H(+) [RHEA:18549]
Member: UTP--glucose-1-phosphate uridylyltransferase (EC 2.7.7.9). Genes: ENSPSTG00000005278.1 (A0A8C9EY92), ENSPSTG00000013003.1 (A0A8C9LCE8)
  alpha-D-glucose 1-phosphate + UTP + H(+) = UDP-alpha-D-glucose + diphosphate [RHEA:19889]
